Nicotinate and nicotinamide metabolism - Mycolicibacterium chubuense
KEGG pathway mcb00760
Organism: Mycolicibacterium chubuense (Prokaryotes > Bacteria > Actinomycetota > Mycolicibacterium)
Derived from the reference map by orthology, which does not show that the pathway is active here.
Class: Metabolism > Metabolism of cofactors and vitamins

NAD biosynthesis, aspartate => quinolinate => NAD (module M00115, complete in this genome)
Step 1: L-Aspartate => Iminoaspartate. L-Aspartate + Oxygen <=> Iminoaspartate + Hydrogen peroxide (R00481, EC 1.4.3.16). Catalysed by L-aspartate oxidase: Mycch_2522.
Step 2: Iminoaspartate => Quinolinate. Quinolinate + 2 H2O + Orthophosphate <=> Iminoaspartate + Glycerone phosphate (R04292, EC 2.5.1.72). Catalysed by quinolinate synthase: Mycch_2521.
Step 3: Quinolinate => Nicotinate D-ribonucleotide. Nicotinate D-ribonucleotide + Diphosphate + CO2 <=> Quinolinate + 5-Phospho-alpha-D-ribose 1-diphosphate (R03348, EC 2.4.2.19). Catalysed by nicotinate-nucleotide pyrophosphorylase (carboxylating): Mycch_2523.
Step 4: Nicotinate D-ribonucleotide <=> Deamino-NAD+. ATP + Nicotinate D-ribonucleotide <=> Diphosphate + Deamino-NAD+ (R03005, EC 2.7.7.18). Catalysed by nicotinate-nucleotide adenylyltransferase: Mycch_3414.
Step 5: Deamino-NAD+ => NAD+. ATP + Deamino-NAD+ + L-Glutamine + H2O <=> AMP + Diphosphate + NAD+ + L-Glutamate (R00257, EC 6.3.5.1). Catalysed by NAD+ synthase (glutamine-hydrolysing): Mycch_3426.

Further reactions
* 2,6-Dihydroxypyridine => 2,3,6-Trihydroxypyridine. 2,6-Dihydroxypyridine + Oxygen + NADH + H+ <=> 2,3,6-Trihydroxypyridine + NAD+ + H2O (R04130, EC 1.14.13.10). Catalysed by 2,6-dihydroxypyridine 3-monooxygenase: Mycch_5202.
* Succinate semialdehyde => Succinate. Succinate semialdehyde + NAD+ + H2O <=> Succinate + NADH + H+ (R00713, EC 1.2.1.16). Catalysed by succinate-semialdehyde dehydrogenase / glutarate-semialdehyde dehydrogenase: Mycch_1172, Mycch_4272.
* Succinate semialdehyde => Succinate. Succinate semialdehyde + NADP+ + H2O <=> Succinate + NADPH + H+ (R00714, EC 1.2.1.16, 1.2.1.79). Catalysed by succinate-semialdehyde dehydrogenase / glutarate-semialdehyde dehydrogenase: Mycch_1172, Mycch_4272.
* Nicotinate D-ribonucleotide <=> Nicotinate. Nicotinate D-ribonucleotide + Diphosphate + ADP + Orthophosphate <=> Nicotinate + 5-Phospho-alpha-D-ribose 1-diphosphate + ATP + H2O + H+ (R01724, EC 6.3.4.21). Catalysed by nicotinate phosphoribosyltransferase: Mycch_3742.
* Nicotinate D-ribonucleotide => Nicotinate D-ribonucleoside. Nicotinate D-ribonucleotide + H2O <=> Nicotinate D-ribonucleoside + Orthophosphate (R03346, EC 3.1.3.5). Catalysed by 5'-nucleotidase: Mycch_1952.
* Nicotinate D-ribonucleoside <=> Nicotinate. Nicotinate D-ribonucleoside + Orthophosphate <=> Nicotinate + alpha-D-Ribose 1-phosphate + H+ (R02295, EC 2.4.2.1). Catalysed by purine-nucleoside phosphorylase: Mycch_1217.
* Deamino-NAD+ => Nicotinate D-ribonucleotide. Deamino-NAD+ + H2O <=> AMP + Nicotinate D-ribonucleotide (R03004, EC 3.6.1.22, 3.6.1.9). Catalysed by NAD+ diphosphatase: Mycch_1420; nucleoside triphosphate diphosphatase: Mycch_4174.
* Nicotinamide => Nicotinate. Nicotinamide + H2O <=> Nicotinate + Ammonia (R01268, EC 3.5.1.19). Catalysed by nicotinamidase/pyrazinamidase: Mycch_5074.
* NAD+ => Nicotinamide D-ribonucleotide. NAD+ + H2O <=> AMP + Nicotinamide D-ribonucleotide (R00103, EC 3.6.1.22, 3.6.1.9). Catalysed by NAD+ diphosphatase: Mycch_1420; nucleoside triphosphate diphosphatase: Mycch_4174.
* Nicotinamide D-ribonucleotide <=> NAD+. ATP + Nicotinamide D-ribonucleotide <=> Diphosphate + NAD+ (R00137, EC 2.7.7.18). Catalysed by nicotinate-nucleotide adenylyltransferase: Mycch_3414.
* NAD+ => NADP+. ATP + NAD+ <=> ADP + NADP+ (R00104, EC 2.7.1.23). Catalysed by NAD+ kinase: Mycch_2635.
* NAD+ => Nicotinamide. NAD+ + Histone N6-acetyl-L-lysine + H2O <=> Nicotinamide + Histone-L-lysine + O-Acetyl-ADP-ribose + H+ (R10633, EC 2.3.1.286). Catalysed by NAD-dependent protein deacetylase/lipoamidase: Mycch_3981.
* NAD+ => Nicotinamide. NAD+ + Protein N6-acetyl-L-lysine + H2O <=> Nicotinamide + Protein lysine + O-Acetyl-ADP-ribose + H+ (R10634, EC 2.3.1.286). Catalysed by NAD-dependent protein deacetylase/lipoamidase: Mycch_3981.
* NAD+ <=> NADP+. NADPH + NAD+ + H+ <=> NADP+ + NADH + H+ (R13176, EC 7.1.1.1). Catalysed by proton-translocating NAD(P)+ transhydrogenase subunit alpha: Mycch_0110; proton-translocating NAD(P)+ transhydrogenase subunit beta: Mycch_0109.
* Nicotinamide D-ribonucleotide => Nicotinate D-ribonucleotide. Nicotinamide D-ribonucleotide + H2O <=> Nicotinate D-ribonucleotide + Ammonia (R02322, EC 3.5.1.42). Catalysed by nicotinamide-nucleotide amidase: Mycch_2095.
* Nicotinamide D-ribonucleotide => Nicotinamide-beta-riboside. Nicotinamide D-ribonucleotide + H2O <=> Nicotinamide-beta-riboside + Orthophosphate (R02323, EC 3.1.3.5). Catalysed by 5'-nucleotidase: Mycch_1952.
* Nicotinamide-beta-riboside <=> Nicotinamide. Nicotinamide-beta-riboside + Orthophosphate <=> Nicotinamide + alpha-D-Ribose 1-phosphate (R02294, EC 2.4.2.1). Catalysed by purine-nucleoside phosphorylase: Mycch_1217.

Modules complete in this genome
* NAD biosynthesis, aspartate => quinolinate => NAD (M00115)
